L-arabinan degradation in Flavilitoribacter nigricans DSM 23189 = NBRC 102662

Class: Glycan metabolism. Proteins placed by automatic annotation (unreviewed entries).

Other members. Genes: CRP01_00345 (A0A2D0NIR4)
